Organism: Rattus norvegicus (translated from human by orthology)

Regulation collected from pathway and interaction resources:
- A6HC66 regulates transcription of [this gene product] [HTRIdb; PMID 19828020]

Target: A6KI91
Identifier: A6KI91